A KEGG organism pathway
Organism: Anas platyrhynchos (mallard) (Eukaryotes > Animals > Birds > Anseriformes)
Derived from the reference map by orthology, which does not show that the pathway is active here.

## Interactions and regulation (reference wiring, genes placed by orthology)
  GSK3B inhibits CCND1/CCND2/CCND3 by phosphorylation.
  The complex of RBL1 + E2F5/E2F4 + TFDP1/TFDP2 represses expression of MYC.
  MYC inhibits ZBTB17.
  ZBTB17 induces expression of CDKN2B.
  CDKN2B inhibits the complex of CDK6 + CCND1/CCND2/CCND3.
  The complex of CDK6 + CCND1/CCND2/CCND3 inhibits RBL1/RBL2 and RB1 by phosphorylation.
  RBL1/RBL2 dissociates from the complex of TFDP1/TFDP2 + E2F5/E2F4.
  RB1 dissociates from the complex of TFDP1/TFDP2 + E2F1/E2F2/E2F3.
  The complex of TFDP1/TFDP2 + E2F1/E2F2/E2F3 induces expression of CCNE2/CCNE1.
  The complex of SMAD4/119713770 [SMAD4] + SMAD2/SMAD3/101803787 [SMAD2] induces expression of CDKN2B and CDKN1A/101796138 [CDKN1A].
  The complex of SMAD4/119713770 [SMAD4] + SMAD2/SMAD3/101803787 [SMAD2] represses expression of MYC.
  CDKN1A/101796138 [CDKN1A] inhibits the complex of CDK6 + CCND1/CCND2/CCND3, CCNE2/CCNE1 and CCNA1/CCNA2.
  CCNE2/CCNE1 inhibits CDKN1B/CDKN1C and RB1 by phosphorylation.
  CDKN1B/CDKN1C binds the complex of CDK6 + CCND1/CCND2/CCND3.
  CDKN1B/CDKN1C inhibits CCNA1/CCNA2.
  CCNA1/CCNA2 inhibits RB1, E2F1/E2F2/E2F3 and FZR1 by phosphorylation.
  TGFB2/TGFB3 indirectly activates SMAD2/SMAD3/101803787 [SMAD2].
  The complex of SKP1/CUL1/RBX1 + SKP2 inhibits CDKN1B/CDKN1C and CDKN1A/101796138 [CDKN1A] by ubiquitination.
  MDM2 inhibits RB1.
  ATM/ATR activates CHEK1/CHEK2 by phosphorylation.
  CHEK1/CHEK2 inhibits CDC25A by phosphorylation.
  CDC25A activates CDK6 and CDK1 by dephosphorylation.
  CDKN2C inhibits the complex of CDK6 + CCND1/CCND2/CCND3.
  GADD45G/GADD45A activates PCNA.
  GADD45G/GADD45A inhibits CCNB2/CCNB3.
  PCNA inhibits the complex of CDK6 + CCND1/CCND2/CCND3.
  SFN inhibits CCNB2/CCNB3.
  BUB1 binds BUB3.
  The complex of BUB1B + MAD2L1/MAD2L2 + BUB3 inhibits ANAPC1 group (ANAPC1, ANAPC2, CDC27, ANAPC4, ANAPC5, CDC16, ANAPC7, CDC23, ANAPC10, ANAPC11, CDC26, ANAPC13, ANAPC16).
  The complex of CDC20 + ANAPC1 group inhibits PTTG1 by ubiquitination.
  The complex of CDC20 + ANAPC1 group indirectly activates the complex of FZR1 + ANAPC1 group.
  PTTG1 inhibits ESPL1.
  ESPL1 inhibits the complex of SMC3 + STAG1/STAG2/101794805 [STAG1_2] + RAD21 + SMC1B.
  The complex of FZR1 + ANAPC1 group inhibits PLK1 by ubiquitination.
  The complex of CDK7 + CCNH activates CDK1 by phosphorylation.
  The complex of CDK1 + CCNA1/CCNA2 phosphorylates RB1.
  The complex of CDK1 + CCNB2/CCNB3 activates PLK1 by phosphorylation.
  The complex of SKP1/CUL1/RBX1 + SKP2 inhibits CCNE2/CCNE1 by ubiquitination.
  ABL1 binds RB1.
  HDAC2/HDAC1 binds RB1.
  WEE2/WEE1 inhibits CDK1 by phosphorylation.
  CDKN1A/101796138 [CDKN1A] indirectly inhibits FBXO5.
  The complex of FBXO5 + ANAPC1 group inhibits FZR1.
  CDC14B/CDC14A activates the complex of FZR1 + ANAPC1 group by dephosphorylation.

## Genes
  CCND1 (101800639): G1/S-specific cyclin-D1 isoform X2 [K04503]
  CCND2 (101802600): G1/S-specific cyclin-D2 [K10151]
  CCND3 (101790685): G1/S-specific cyclin-D3 [K10152]
  CDK6 (101793324): cyclin-dependent kinase 6 isoform X1 [K02091; EC 2.7.11.22]
  RB1 (101793414): retinoblastoma-associated protein [K06618]
  RBL1 (101791591): retinoblastoma-like protein 1 isoform X1 [K04681]
  RBL2 (101789469): LOW QUALITY PROTEIN: retinoblastoma-like protein 2 [K16332]
  ABL1 (101794358): tyrosine-protein kinase ABL1 isoform X4 [K06619; EC 2.7.10.2]
  HDAC2 (101793506): histone deacetylase 2 [K06067; EC 3.5.1.98]
  HDAC1 (119713656): histone deacetylase 1 [K06067; EC 3.5.1.98]
  E2F1 (101801576): transcription factor E2F1 [K17454]
  E2F2 (113839791): transcription factor E2F2 isoform X1 [K09389]
  E2F3 (101793883): transcription factor E2F3 isoform X1 [K06620]
  E2F5 (101802339): transcription factor E2F5 isoform X2 [K04682]
  E2F4 (101801194): transcription factor E2F4 isoform X1 [K04682]
  TFDP1 (101793485): transcription factor Dp-1 isoform X1 [K04683]
  TFDP2 (101795186): transcription factor Dp-2 isoform X1 [K09392]
  GSK3B (101802112): glycogen synthase kinase-3 beta isoform X1 [K03083; EC 2.7.11.26]
  TGFB2 (101794148): transforming growth factor beta-2 proprotein [K13376]
  TGFB3 (101802287): transforming growth factor beta-3 proprotein [K13377]
  SMAD2 (101805334): mothers against decapentaplegic homolog 2 isoform X1 [K04500]
  101803787: mothers against decapentaplegic homolog 2 isoform X1 [K04500]
  SMAD3 (101801230): mothers against decapentaplegic homolog 3 isoform X2 [K23605]
  SMAD4 (101805274): mothers against decapentaplegic homolog 4 [K04501]
  119713770: mothers against decapentaplegic homolog 4-like isoform X1 [K04501]
  MYC (101803370): myc proto-oncogene protein [K04377]
  ZBTB17 (101798062): zinc finger and BTB domain-containing protein 17 [K10500]
  CDKN2B (113840168): cyclin-dependent kinase 4 inhibitor B [K04685]
  CDKN2C (101794566): cyclin-dependent kinase 4 inhibitor C [K06622]
  CDKN1B (101791694): cyclin-dependent kinase inhibitor 1B [K06624]
  CDKN1C (113843791): cyclin-dependent kinase inhibitor 1C [K09993]
  101796138: cyclin-dependent kinase inhibitor 1 [K06625]
  CDKN1A (119713915): cyclin-dependent kinase inhibitor 1 [K06625]
  CCNE2 (101792020): G1/S-specific cyclin-E2 isoform X1 [K06626]
  CCNE1 (101792902): G1/S-specific cyclin-E1 [K06626]
  SKP1 (101803413): LOW QUALITY PROTEIN: S-phase kinase-associated protein 1 [K03094]
  CUL1 (101793264): cullin-1 [K03347]
  RBX1 (101796040): LOW QUALITY PROTEIN: E3 ubiquitin-protein ligase RBX1 [K03868; EC 2.3.2.32]
  SKP2 (101802477): S-phase kinase-associated protein 2 [K03875]
  CCNA1 (101803433): cyclin-A1 [K06627]
  CCNA2 (101792368): cyclin-A2 [K06627]
  CDT1 (101790191): DNA replication factor Cdt1 [K10727]
  ORC1 (101800002): origin recognition complex subunit 1 [K02603]
  ORC2 (101801902): origin recognition complex subunit 2 isoform X2 [K02604]
  ORC3 (101794831): origin recognition complex subunit 3 isoform X1 [K02605]
  ORC4 (101789975): origin recognition complex subunit 4 [K02606]
  ORC5 (101804656): origin recognition complex subunit 5 [K02607]
  ORC6 (101792653): origin recognition complex subunit 6 [K02608]
  MCM2 (101805049): DNA replication licensing factor MCM2 [K02540; EC 5.6.2.3]
  MCM3 (101797341): DNA replication licensing factor MCM3 [K02541; EC 5.6.2.3]
  MCM4 (101804977): DNA replication licensing factor MCM4 [K02212; EC 5.6.2.3]
  MCM5 (101789950): DNA replication licensing factor MCM5 [K02209; EC 5.6.2.3]
  MCM6 (101801579): DNA replication licensing factor MCM6 [K02542; EC 5.6.2.3]
  CDC45 (101790484): cell division control protein 45 homolog [K06628]
  TICRR (101796126): LOW QUALITY PROTEIN: treslin [K26117]
  MTBP (101798681): mdm2-binding protein [K26116]
  CDC7 (101799202): cell division cycle 7-related protein kinase isoform X1 [K02214; EC 2.7.11.1]
  DBF4 (101796940): protein DBF4 homolog A isoform X1 [K06629]
  DBF4B (101803862): protein DBF4 homolog B isoform X1 [K06629]
  CDK1 (101803686): cyclin-dependent kinase 1 [K02087; EC 2.7.11.22, 2.7.11.23]
  CCNB2 (101792974): G2/mitotic-specific cyclin-B2 [K21770]
  CCNB3 (101804825): G2/mitotic-specific cyclin-B3 isoform X1 [K21771]
  YWHAZ (101794264): 14-3-3 protein zeta/delta [K16197]
  YWHAB (101795960): 14-3-3 protein beta/alpha [K16197]
  YWHAQ (101804502): 14-3-3 protein theta [K16197]
  YWHAE (101794386): 14-3-3 protein epsilon isoform X1 [K06630]
  YWHAG (101804428): 14-3-3 protein gamma [K16198]
  YWHAH (110353990): 14-3-3 protein eta [K16198]
  PLK1 (101800116): serine/threonine-protein kinase PLK1 [K06631; EC 2.7.11.21]
  WEE2 (101801524): wee1-like protein kinase 2 isoform X1 [K06632; EC 2.7.11.1]
  WEE1 (101801701): wee1-like protein kinase [K06632; EC 2.7.11.1]
  CCNH (101791436): cyclin-H [K06634]
  CDK7 (101801428): cyclin-dependent kinase 7 isoform X3 [K02202; EC 2.7.11.22, 2.7.11.23]
  ANAPC1 (101800170): LOW QUALITY PROTEIN: anaphase-promoting complex subunit 1 [K03348]
  ANAPC2 (101795680): anaphase-promoting complex subunit 2 [K03349]
  CDC27 (101799574): cell division cycle protein 27 homolog isoform X1 [K03350]
  ANAPC4 (101805070): anaphase-promoting complex subunit 4 isoform X1 [K03351]
  ANAPC5 (101801474): LOW QUALITY PROTEIN: anaphase-promoting complex subunit 5 [K03352]
  CDC16 (101796312): cell division cycle protein 16 homolog isoform X1 [K03353]
  ANAPC7 (101805452): LOW QUALITY PROTEIN: anaphase-promoting complex subunit 7 [K03354]
  CDC23 (101799308): cell division cycle protein 23 homolog [K03355]
  ANAPC10 (101793820): anaphase-promoting complex subunit 10 isoform X1 [K03357]
  ANAPC11 (119713137): anaphase-promoting complex subunit 11 [K03358]
  CDC26 (113845436): anaphase-promoting complex subunit CDC26 [K03359]
  ANAPC13 (101792825): anaphase-promoting complex subunit 13 [K12456]
  ANAPC16 (101790372): anaphase-promoting complex subunit 16 [K25229]
  CDC20 (101795751): cell division cycle protein 20 homolog [K03363]
  PTTG1 (101797873): securin [K06635]
  ESPL1 (119715384): LOW QUALITY PROTEIN: separin [K02365; EC 3.4.22.49]
  SMC1B (101804356): structural maintenance of chromosomes protein 1B isoform X2 [K06636]
  SMC3 (101804870): structural maintenance of chromosomes protein 3 [K06669]
  RAD21 (101790719): double-strand-break repair protein rad21 homolog [K06670]
  STAG1 (101795401): cohesin subunit SA-1 isoform X1 [K06671]
  STAG2 (101797070): cohesin subunit SA-2 isoform X1 [K06671]
  101794805: cohesin subunit SA-2 isoform X1 [K06671]
  ATRX (101794479): transcriptional regulator ATRX isoform X5 [K10779]
  DDX11 (101793423): LOW QUALITY PROTEIN: ATP-dependent DNA helicase DDX11 [K11273; EC 5.6.2.7]
  101793805: nipped-B-like protein isoform X1 [K06672]
  NIPBL (101802956): nipped-B-like protein isoform X1 [K06672]
  MAU2 (101804398): MAU2 chromatid cohesion factor homolog [K11266]
  HDAC8 (101793806): histone deacetylase 8 isoform X1 [K11405; EC 3.5.1.98]
  ESCO1 (101798049): N-acetyltransferase ESCO1 isoform X1 [K11268; EC 2.3.1.-]
  PDS5A (101792741): sister chromatid cohesion protein PDS5 homolog A isoform X1 [K11267]
  PDS5B (101796979): sister chromatid cohesion protein PDS5 homolog B isoform X1 [K11267]
  WAPL (101799444): wings apart-like protein homolog isoform X1 [K25163]
  SGO1 (101805237): shugoshin 1 isoform X1 [K11580]
  PPP2CB (101799879): serine/threonine-protein phosphatase 2A catalytic subunit beta isoform [K04382; EC 3.1.3.16]
  PPP2CA (101803206): serine/threonine-protein phosphatase 2A catalytic subunit alpha isoform [K04382; EC 3.1.3.16]
  PPP2R5E (101800061): serine/threonine-protein phosphatase 2A 56 kDa regulatory subunit epsilon isoform isoform X3 [K11584]
  PPP2R5D (101804035): serine/threonine-protein phosphatase 2A 56 kDa regulatory subunit delta isoform isoform X1 [K11584]
  PPP2R5C (101800824): serine/threonine-protein phosphatase 2A 56 kDa regulatory subunit gamma isoform isoform X3 [K11584]
  PPP2R5A (101801968): serine/threonine-protein phosphatase 2A 56 kDa regulatory subunit alpha isoform [K11584]
  NDC80 (101796476): kinetochore protein NDC80 homolog [K11547]
  KNL1 (101802583): kinetochore scaffold 1 [K11542]
  TTK (101790750): dual specificity protein kinase TTK [K08866; EC 2.7.12.1]
  MAD2L1 (101798731): mitotic spindle assembly checkpoint protein MAD2A [K02537]
  MAD2L2 (101803773): mitotic spindle assembly checkpoint protein MAD2B [K13728]
  BUB1B (101790286): mitotic checkpoint serine/threonine-protein kinase BUB1 beta [K06637; EC 2.7.11.1]
  BUB3 (101793539): mitotic checkpoint protein BUB3 isoform X1 [K02180]
  BUB1 (101803695): LOW QUALITY PROTEIN: mitotic checkpoint serine/threonine-protein kinase BUB1 [K02178; EC 2.7.11.1]
  TRIP13 (101790537): pachytene checkpoint protein 2 homolog [K22399]
  FZR1 (101789847): fizzy-related protein homolog [K03364]
  FBXO5 (101803061): F-box only protein 5 isoform X1 [K10292]
  CDC14B (101800946): dual specificity protein phosphatase CDC14B isoform X1 [K06639; EC 3.1.3.16, 3.1.3.48]
  CDC14A (101795139): LOW QUALITY PROTEIN: dual specificity protein phosphatase CDC14A [K06639; EC 3.1.3.16, 3.1.3.48]
  EP300 (101796241): histone acetyltransferase p300 [K04498; EC 2.3.1.48]
  CREBBP (101800809): LOW QUALITY PROTEIN: CREB-binding protein [K04498; EC 2.3.1.48]
  PRKDC (101804792): DNA-dependent protein kinase catalytic subunit [K06642; EC 2.7.11.1]
  ATR (101799646): serine/threonine-protein kinase ATR isoform X1 [K06640; EC 2.7.11.1]
  ATM (101803327): serine-protein kinase ATM isoform X1 [K04728; EC 2.7.11.1]
  MDM2 (101805150): E3 ubiquitin-protein ligase Mdm2 isoform X1 [K06643; EC 2.3.2.27]
  GADD45G (106015943): growth arrest and DNA damage-inducible protein GADD45 gamma [K04402]
  GADD45A (101792274): growth arrest and DNA damage-inducible protein GADD45 alpha [K04402]
  PCNA (119713445): proliferating cell nuclear antigen [K04802]
  SFN (101799785): 14-3-3 protein sigma [K06644]
  CHEK1 (101790669): serine/threonine-protein kinase Chk1 [K02216; EC 2.7.11.1]
  CHEK2 (119718547): serine/threonine-protein kinase Chk2 isoform X1 [K06641; EC 2.7.11.1]
  CDC25A (101800901): LOW QUALITY PROTEIN: M-phase inducer phosphatase 1 [K06645; EC 3.1.3.48]

Name of this pathway: Cell cycle - Anas platyrhynchos (mallard)
KEGG pathway apla04110
Class: Cellular Processes > Cell growth and death
